Prephenate biosynthesis in Streptomyces jumonjinensis

Class: Metabolic intermediate biosynthesis. Proteins placed by automatic annotation (unreviewed entries).

Other members. Genes: FF041_30440 (A0A646KQK1)
